Organism: Paracoccus contaminans. Proteins placed by automatic annotation (unreviewed entries).

Sub-pathway: D-glyceraldehyde 3-phosphate and glycerone phosphate from D-glucose
Step 2 of 4: glucose-6-phosphate isomerase (EC 5.3.1.9). Genes: pgi (B0A89_09790, A0A1W6CYD7)
  alpha-D-glucose 6-phosphate = beta-D-fructose 6-phosphate [RHEA:11816]

Sub-pathway: D-glyceraldehyde 3-phosphate from glycerone phosphate
Step 1 of 1: triose-phosphate isomerase (EC 5.3.1.1). Genes: tpiA (B0A89_10385, A0A1W6D176)
  D-glyceraldehyde 3-phosphate = dihydroxyacetone phosphate [RHEA:18585]

Sub-pathway: pyruvate from D-glyceraldehyde 3-phosphate
Step 2 of 5: phosphoglycerate kinase (EC 2.7.2.3). Genes: pgk (B0A89_00715, A0A1W6CU29)
  (2R)-3-phosphoglycerate + ATP = (2R)-3-phospho-glyceroyl phosphate + ADP [RHEA:14801]
Step 3 of 5: phosphoglycerate mutase (2,3-diphosphoglycerate-dependent) (EC 5.4.2.11); phosphoglycerate mutase (2,3-diphosphoglycerate-independent) (EC 5.4.2.12). Genes: gpmI (B0A89_08340, A0A1W6CXP6)
  (2R)-2-phosphoglycerate = (2R)-3-phosphoglycerate [RHEA:15901]
Step 4 of 5: phosphopyruvate hydratase (EC 4.2.1.11). Genes: eno (B0A89_14020, A0A1W6D0G7)
  (2R)-2-phosphoglycerate = phosphoenolpyruvate + H2O [RHEA:10164]
Step 5 of 5: pyruvate kinase (EC 2.7.1.40). Genes: B0A89_07805 (A0A1W6CXF7)
  pyruvate + ATP = phosphoenolpyruvate + ADP + H(+) [RHEA:18157]

Pathway: glycolysis (carbohydrate degradation) in Paracoccus contaminans.
